Organism: Utricularia gibba
Source: MapMan bin assignment (PLAZA 5.0)

E3 ligase (1):
unitig_0.g80

Retrotranslocase (1):
unitig_22.g6163

MapMan bin: Protein homeostasis > ubiquitin-proteasome system > membrane-associated protein degradation > chloroplast-associated protein degradation (CHLORAD)
Identifier: 19.2.4.3
Parent bin: Protein homeostasis > ubiquitin-proteasome system > membrane-associated protein degradation
Child terms with annotated genes: Protein homeostasis > ubiquitin-proteasome system > membrane-associated protein degradation > chloroplast-associated protein degradation (CHLORAD) > E3 ubiquitin protein ligase (SP1) (1); Protein homeostasis > ubiquitin-proteasome system > membrane-associated protein degradation > chloroplast-associated protein degradation (CHLORAD) > protein retrotranslocase (SP2) (1)
